A KEGG organism pathway
Organism: Woronichinia naegeliana (Prokaryotes > Bacteria > Cyanobacteriota > Woronichinia)
The steps and any description are KEGG's general ones. This genome's genes are matched to them by orthology.
Only part of this genome's gene assignments is listed here.

[Reaction sequence 1 (genes listed for only part of it)]
Step 1: Acetyl-CoA => Pyruvate. 2 Reduced ferredoxin + Acetyl-CoA + CO2 + 2 H+ <=> 2 Oxidized ferredoxin + Pyruvate + CoA (R01196, EC 1.2.7.1). Catalysed by pyruvate-ferredoxin/flavodoxin oxidoreductase: nifJ (KA717_12180). Alternatively: Pyruvate + CoA + Oxidized flavodoxin <=> Acetyl-CoA + CO2 + Reduced flavodoxin (R10866, EC 1.2.8.1). Catalysed by pyruvate-ferredoxin/flavodoxin oxidoreductase: nifJ.
Step 2: Pyruvate => Phosphoenolpyruvate. ATP + Pyruvate + H2O <=> AMP + Phosphoenolpyruvate + Orthophosphate (R00199, EC 2.7.9.2). Catalysed by pyruvate, water dikinase: ppsA (KA717_17880).
Step 3: Phosphoenolpyruvate => Oxaloacetate. Orthophosphate + Oxaloacetate <=> H2O + Phosphoenolpyruvate + CO2 (R00345, EC 4.1.1.31). Catalysed by phosphoenolpyruvate carboxylase: ppc (KA717_34190).
Step 4: Oxaloacetate => (S)-Malate. (S)-Malate + NAD+ <=> Oxaloacetate + NADH + H+ (R00342, EC 1.1.1.37). Catalysed by malate dehydrogenase: mdh (KA717_18995).
Step 5: (S)-Malate <=> Fumarate. (S)-Malate <=> Fumarate + H2O (R01082, EC 4.2.1.2). Catalysed by fumarate hydratase, class II: fumC (KA717_30025).
Step 6: Fumarate <=> Succinate. Quinone + Succinate <=> Hydroquinone + Fumarate (R02164, EC 1.3.5.1). Catalysed by succinate dehydrogenase flavoprotein subunit: KA717_34845; succinate dehydrogenase iron-sulfur subunit: KA717_35645; succinate dehydrogenase cytochrome b subunit: KA717_03540.
Step 7: Succinate => Succinyl-CoA. ATP + Succinate + CoA <=> ADP + Orthophosphate + Succinyl-CoA (R00405, EC 6.2.1.5). Catalysed by succinyl-CoA synthetase alpha subunit: KA717_36230; succinyl-CoA synthetase beta subunit: KA717_36235.
Step 8: Succinyl-CoA => 2-Oxoglutarate. Reaction R01197.
Step 9: 2-Oxoglutarate => Isocitrate. Isocitrate + NADP+ <=> 2-Oxoglutarate + CO2 + NADPH + H+ (R00267, EC 1.1.1.42). Catalysed by isocitrate dehydrogenase: KA717_13050.
Step 10: Isocitrate => cis-Aconitate. Isocitrate <=> cis-Aconitate + H2O (R01900, EC 4.2.1.3). Catalysed by aconitate hydratase 2 / 2-methylisocitrate dehydratase: acnB (KA717_37970).
Step 11: cis-Aconitate => Citrate. Citrate <=> cis-Aconitate + H2O (R01325, EC 4.2.1.3). Catalysed by aconitate hydratase 2 / 2-methylisocitrate dehydratase: acnB.
Step 12: Citrate => (3S)-Citryl-CoA. Reaction R01322.
Step 13: (3S)-Citryl-CoA => Oxaloacetate + Acetyl-CoA. Reaction R00354.

[Further reactions]
* Acetyl-CoA => Malonyl-CoA. ATP + Acetyl-CoA + HCO3- <=> ADP + Orthophosphate + Malonyl-CoA (R00742, EC 6.4.1.2). Catalysed by acetyl-CoA carboxylase, biotin carboxylase subunit: accC (KA717_34650); acetyl-CoA carboxylase carboxyl transferase subunit alpha: accA (KA717_00395); acetyl-CoA carboxylase carboxyl transferase subunit beta: accD (KA717_00640); acetyl-CoA carboxylase biotin carboxyl carrier protein: accB (KA717_02520).
* Acetoacetyl-CoA => Acetyl-CoA. 2 Acetyl-CoA <=> CoA + Acetoacetyl-CoA (R00238, EC 2.3.1.9). Catalysed by acetyl-CoA C-acetyltransferase: KA717_30020.
* 10-Formyltetrahydrofolate => 5,10-Methenyltetrahydrofolate. 5,10-Methenyltetrahydrofolate + H2O <=> 10-Formyltetrahydrofolate + H+ (R01655, EC 3.5.4.9). Catalysed by methylenetetrahydrofolate dehydrogenase (NADP+) / methenyltetrahydrofolate cyclohydrolase: folD (KA717_00075).
* 5,10-Methenyltetrahydrofolate => 5,10-Methylenetetrahydrofolate. 5,10-Methylenetetrahydrofolate + NADP+ <=> 5,10-Methenyltetrahydrofolate + NADPH (R01220, EC 1.5.1.5). Catalysed by methylenetetrahydrofolate dehydrogenase (NADP+) / methenyltetrahydrofolate cyclohydrolase: folD.
* 5,10-Methylenetetrahydrofolate => 5-Methyltetrahydrofolate. 5-Methyltetrahydrofolate + NAD+ <=> 5,10-Methylenetetrahydrofolate + NADH + H+ (R07168, EC 1.5.1.54). Catalysed by methylenetetrahydrofolate reductase (NADH): KA717_00670.
* Acetyl phosphate <=> Acetate. ATP + Acetate <=> ADP + Acetyl phosphate (R00315, EC 2.7.2.1). Catalysed by acetate kinase: KA717_35355.
* Acetate => Acetyl-CoA. ATP + Acetate + CoA <=> AMP + Diphosphate + Acetyl-CoA (R00235, EC 6.2.1.1). Catalysed by acetyl-CoA synthetase: acs (KA717_07255).

The pathway described above: Carbon fixation pathways in prokaryotes - Woronichinia naegeliana
KEGG pathway wna00720
Class: Metabolism > Energy metabolism
